Organism: Aspergillus phoenicis ATCC 13157. Proteins placed by automatic annotation (unreviewed entries).

Sub-pathway: L-serine from 3-phospho-D-glycerate
Step 1 of 3: phosphoglycerate dehydrogenase (EC 1.1.1.95); 2-oxoglutarate reductase (EC 1.1.1.399). Genes: M752DRAFT_219537 (A0A370PD61)
  (2R)-3-phosphoglycerate + NAD(+) = 3-phosphooxypyruvate + NADH + H(+) [RHEA:12641]
  (R)-2-hydroxyglutarate + NAD(+) = 2-oxoglutarate + NADH + H(+) [RHEA:49612]
Step 2 of 3: phosphoserine transaminase (EC 2.6.1.52). Genes: M752DRAFT_216056 (A0A370PIV0)
  O-phospho-L-serine + 2-oxoglutarate = 3-phosphooxypyruvate + L-glutamate [RHEA:14329]
  4-(phosphooxy)-L-threonine + 2-oxoglutarate = (R)-3-hydroxy-2-oxo-4-phosphooxybutanoate + L-glutamate [RHEA:16573]

Not placed at a step:
Other members. Genes: M752DRAFT_224483 (A0A370P695)

Pathway: L-serine biosynthesis (amino-acid biosynthesis) in Aspergillus phoenicis ATCC 13157.
